One subsystem of EMBL GEMs Xenorhabdus nematophila AN6 1, a genome-scale metabolic model of Xenorhabdus nematophila AN6 1: 10 reactions and 12 genes.
The model file names no subsystems; reactions are grouped by the subsystem or pathway that their identifiers have in BiGG, VMH, KEGG or MetaCyc, so a group may be only a fragment of its pathway.

1. Acetate kinase, EC 2.7.2.15
   Acetate + ATP ⇌ Acetyl phosphate + ADP  (cytosol)
   Genes: WP_013184630.1

2. Phosphotransacetylase, EC 2.3.1.8
   Acetyl-CoA + Phosphate ⇌ Acetyl phosphate + CoA  (cytosol)
   Genes: WP_010846741.1

3. Acetyl-CoA synthetase, EC 6.2.1.1
   Acetate + ATP + CoA → Acetyl-CoA + AMP + Diphosphate  (cytosol)
   Genes: WP_013183052.1

4. Alcohol dehydrogenase (ethanol), EC 1.1.1.71
   Ethanol + NAD+ ⇌ Acetaldehyde + H+ + NADH  (cytosol)
   Genes: WP_010845635.1

5. Aldose reductase (acetol)
   Acetol + H+ + NADPH → (S)-Propane-1,2-diol + NADP+  (cytosol)

6. D-Lactaldehyde NAD+ oxidoreductase (glutathione-formylating)
   Reduced glutathione + D-Lactaldehyde + NAD+ ⇌ H+ + (R)-S-Lactoylglutathione + NADH  (cytosol)
   Genes: WP_010845635.1

7. D-lactate dehydrogenase, EC 1.1.1.28
   D-Lactate + NAD+ ⇌ H+ + NADH + Pyruvate  (cytosol)
   Genes: WP_013184614.1 or WP_038251243.1

8. Pyruvate formate lyase, EC 2.3.1.54
   CoA + Pyruvate → Acetyl-CoA + Formate  (cytosol)
   Genes: WP_013183916.1 and WP_013183917.1

9. Pyruvate flavodoxin oxidoreductase, EC 1.2.7.-, 1.2.7.1
   CoA + H+ + Pyruvate + Flavodoxin (oxidized) - obsolete → Acetyl-CoA + CO2 + Flavodoxin (reduced) - obsolete  (cytosol)
   Genes: (WP_010845240.1 and WP_013183512.1) or (WP_010845498.1 and WP_013183512.1)

10. Oxaloacetate decarboxylase, EC 4.1.1.3
   H+ + Oxaloacetate → CO2 + Pyruvate  (cytosol)
   Genes: WP_010848780.1

Subsystem: Pyruvate metabolism